Organism: Oryza brachyantha
Source: MapMan bin assignment (PLAZA 5.0)

Genes assigned to this bin (4):
OB06G17750, LOC102704315, OB04G28790, LOC102713973

MapMan bin: RNA biosynthesis > transcriptional regulation > NIN-like  transcription factor superfamily > transcription factor (RKD)
Identifier: 15.5.6.1
Parent bin: RNA biosynthesis > transcriptional regulation > NIN-like  transcription factor superfamily
